Pyrroloquinoline quinone biosynthesis in Methyloceanibacter caenitepidi

Class: Cofactor biosynthesis. Proteins placed by automatic annotation (unreviewed entries).

Member: pyrroloquinoline-quinone synthase (EC 1.3.3.11). Genes: pqqC (GL4_2349, A0A0A8K4R2)
  6-(2-amino-2-carboxyethyl)-7,8-dioxo-1,2,3,4,7,8-hexahydroquinoline-2,4-dicarboxylate + 3 O2 = pyrroloquinoline quinone + 2 H2O2 + 2 H2O + H(+) [RHEA:10692]
Member: PqqA peptide cyclase (EC 1.21.98.4). Genes: pqqE (GL4_2351, A0A0A8K4B9)
  [PQQ precursor protein] + S-adenosyl-L-methionine = E-Y cross-linked-[PQQ precursor protein] + 5'-deoxyadenosine + L-methionine + H(+) [RHEA:56836]
Other members. Genes: GL4_0093 (A0A0A8K0N4), GL4_2350 (A0A0A8K5I8), pqqB (GL4_3155, A0A0A8K715)
